Organism: Hungatella effluvii. Proteins placed by automatic annotation (unreviewed entries).

Member: tRNA-guanosine(34) preQ1 transglycosylase (EC 2.4.2.29). Genes: tgt (DFR60_11547, A0A2V3XXU2)
  7-aminomethyl-7-carbaguanine + guanosine(34) in tRNA = 7-aminomethyl-7-carbaguanosine(34) in tRNA + guanine [RHEA:24104]
Member: S-adenosylmethionine:tRNA ribosyltransferase-isomerase (EC 2.4.99.17). Genes: queA (DFR60_10971, A0A2V3Y0L4)
  7-aminomethyl-7-carbaguanosine(34) in tRNA + S-adenosyl-L-methionine = epoxyqueuosine(34) in tRNA + adenine + L-methionine + 2 H(+) [RHEA:32155]
Member: epoxyqueuosine reductase (EC 1.17.99.6). Genes: queH (DFR60_11126, A0A2V3Y3G0)
  epoxyqueuosine(34) in tRNA + AH2 = queuosine(34) in tRNA + A + H2O [RHEA:32159]

Pathway: tRNA-queuosine biosynthesis (trna modification) in Hungatella effluvii.
